Oxidative phosphorylation in Peribacillus asahii

Class: Energy metabolism. Proteins placed by automatic annotation (unreviewed entries).

Member: cytochrome-c oxidase (EC 7.1.1.9). Genes: ctaD (D1953_05625, A0A398BCT1)
  4 Fe(II)-[cytochrome c] + O2 + 8 H(+)(in) = 4 Fe(III)-[cytochrome c] + 2 H2O + 4 H(+)(out) [RHEA:11436]
Member: cytochrome-c oxidase (EC 7.1.1.9). Genes: qoxB (D1953_00420, A0A398BHI4)
  4 Fe(II)-[cytochrome c] + O2 + 8 H(+)(in) = 4 Fe(III)-[cytochrome c] + 2 H2O + 4 H(+)(out) [RHEA:11436]
  2 a quinol + O2 = 2 a quinone + 2 H2O [RHEA:55376]
Member. Genes: qoxB (D1953_14840, A0A398B335), qoxB (D1953_03190, A0A398BN05)
  2 a quinol + O2 = 2 a quinone + 2 H2O [RHEA:55376]
